A KEGG organism pathway
Organism: Aestuariibaculum sp. YM273 (Prokaryotes > Bacteria > Bacteroidota > Aestuariibaculum)
Projected from a reference pathway through KEGG orthologs, so not all of it need apply to this organism.

[Reaction sequence 1 (genes listed for only part of it)]
(1) Hydroxyproline <=> cis-4-Hydroxy-D-proline (R03296, EC 5.1.1.8). Catalysed by 4-hydroxyproline epimerase: RBH94_14335.
(2) cis-4-Hydroxy-D-proline => 1-Pyrroline-4-hydroxy-2-carboxylate. Reaction R11428. No gene is listed for this step.
(3) 1-Pyrroline-4-hydroxy-2-carboxylate => 2,5-Dioxopentanoate. 1-Pyrroline-4-hydroxy-2-carboxylate + H2O <=> 2,5-Dioxopentanoate + Ammonia (R02280, EC 3.5.4.22). Catalysed by 1-pyrroline-4-hydroxy-2-carboxylate deaminase: RBH94_14350.
(4) 2,5-Dioxopentanoate => 2-Oxoglutarate. 2,5-Dioxopentanoate + NADP+ + H2O <=> 2-Oxoglutarate + NADPH + H+ (R00264, EC 1.2.1.26). Catalysed by 2,5-dioxopentanoate dehydrogenase: RBH94_14340.

[Further reactions]
  L-Alanine <=> D-Alanine (R00401, EC 5.1.1.1). Catalysed by alanine racemase: alr (RBH94_06125).
  D-Alanine => D-Alanyl-D-alanine. ATP + 2 D-Alanine <=> ADP + Orthophosphate + D-Alanyl-D-alanine (R01150, EC 6.3.2.4). Catalysed by D-alanine-D-alanine ligase: RBH94_02485.
  D-Glutamate => UDP-N-acetylmuramoyl-L-alanyl-D-glutamate. ATP + UDP-N-acetylmuramoyl-L-alanine + D-Glutamate <=> ADP + Orthophosphate + UDP-N-acetylmuramoyl-L-alanyl-D-glutamate (R02783, EC 6.3.2.9). Catalysed by UDP-N-acetylmuramoylalanine--D-glutamate ligase: murD (RBH94_09275).
  L-Glutamate <=> D-Glutamate (R00260, EC 5.1.1.3). Catalysed by glutamate racemase: murI (RBH94_07470).
  D-Phenylalanine => Phenylpyruvate. D-Phenylalanine + H2O + Quinone <=> Phenylpyruvate + Ammonia + Hydroquinone (R01374, EC 1.4.5.1). Catalysed by D-amino-acid dehydrogenase: RBH94_14330.
  LL-2,6-Diaminoheptanedioate <=> meso-2,6-Diaminoheptanedioate (R02735, EC 5.1.1.7). Catalysed by diaminopimelate epimerase: dapF (RBH94_00040).
  meso-2,6-Diaminoheptanedioate => L-Lysine. meso-2,6-Diaminoheptanedioate <=> L-Lysine + CO2 (R00451, EC 4.1.1.20). Catalysed by diaminopimelate decarboxylase: lysA (RBH94_00425).

The pathway described above: D-Amino acid metabolism - Aestuariibaculum sp. YM273
KEGG pathway aest00470
Class: Metabolism > Metabolism of other amino acids
